Biotin biosynthesis in Streptomyces chartreusis NRRL 3882

Class: Cofactor biosynthesis. Proteins placed by automatic annotation (unreviewed entries).

Sub-pathway: 7,8-diaminononanoate from 8-amino-7-oxononanoate (SAM route)
Step 1 of 1: adenosylmethionine--8-amino-7-oxononanoate transaminase (EC 2.6.1.62). Genes: bioA_1 (SCNRRL3882_6846, A0A2N9BJ53)
  (8S)-8-amino-7-oxononanoate + S-adenosyl-L-methionine = S-adenosyl-4-methylsulfanyl-2-oxobutanoate + (7R,8S)-7,8-diammoniononanoate [RHEA:16861]

Sub-pathway: biotin from 7,8-diaminononanoate
Step 1 of 2: dethiobiotin synthase (EC 6.3.3.3). Genes: bioD (SCNRRL3882_6845, A0A2N9BJ64)
  (7R,8S)-7,8-diammoniononanoate + CO2 + ATP = (4R,5S)-dethiobiotin + ADP + phosphate + 3 H(+) [RHEA:15805]
Step 2 of 2: biotin synthase (EC 2.8.1.6). Genes: bioB (SCNRRL3882_6847, A0A2N9BJ69)
  (4R,5S)-dethiobiotin + (sulfur carrier)-SH + 2 reduced [2Fe-2S]-[ferredoxin] + 2 S-adenosyl-L-methionine = (sulfur carrier)-H + biotin + 2 5'-deoxyadenosine + 2 L-methionine + 2 oxidized [2Fe-2S]-[ferredoxin] [RHEA:22060]
